Organism: Komagataeibacter diospyri. Proteins placed by automatic annotation (unreviewed entries).

Sub-pathway: 7,8-diaminononanoate from 8-amino-7-oxononanoate (SAM route)
Step 1 of 1: adenosylmethionine--8-amino-7-oxononanoate transaminase (EC 2.6.1.62). Genes: bioA (MSKU9_0904, A0A4P5NN09)
  (8S)-8-amino-7-oxononanoate + S-adenosyl-L-methionine = S-adenosyl-4-methylsulfanyl-2-oxobutanoate + (7R,8S)-7,8-diammoniononanoate [RHEA:16861]

Sub-pathway: biotin from 7,8-diaminononanoate
Step 1 of 2: dethiobiotin synthase (EC 6.3.3.3). Genes: bioD (MSKU9_0907, A0A4P5NXW6)
  (7R,8S)-7,8-diammoniononanoate + CO2 + ATP = (4R,5S)-dethiobiotin + ADP + phosphate + 3 H(+) [RHEA:15805]
Step 2 of 2: biotin synthase (EC 2.8.1.6). Genes: bioB (MSKU9_0061, A0A4P5NJD8)
  (4R,5S)-dethiobiotin + (sulfur carrier)-SH + 2 reduced [2Fe-2S]-[ferredoxin] + 2 S-adenosyl-L-methionine = (sulfur carrier)-H + biotin + 2 5'-deoxyadenosine + 2 L-methionine + 2 oxidized [2Fe-2S]-[ferredoxin] [RHEA:22060]

Pathway: biotin biosynthesis (cofactor biosynthesis) in Komagataeibacter diospyri.
